Pathway: Chlorocyclohexane and chlorobenzene degradation - Gordonia phthalatica
KEGG pathway goq00361
Organism: Gordonia phthalatica (Prokaryotes > Bacteria > Actinomycetota > Gordonia)
Genes are placed on KEGG's reference pathway by orthology. The organism may not use every step.
Only part of this genome's gene assignments is listed here.
Class: Metabolism > Xenobiotics biodegradation and metabolism

[Reactions]
  Benzene => Phenol. Benzene + Oxygen + NADH + H+ <=> Phenol + NAD+ + H2O (R10042, EC 1.14.13.244). Catalysed by phenol/toluene 2-monooxygenase (NADH) P3/A3: ACH46_03535; phenol/toluene 2-monooxygenase (NADH) P1/A1: ACH46_03525; phenol/toluene 2-monooxygenase (NADH) P2/A2: ACH46_03530; phenol/toluene 2-monooxygenase (NADH) P4/A4: ACH46_03540; phenol/toluene 2-monooxygenase (NADH) P5/A5: ACH46_03545.
  Phenol => Catechol. Phenol + Oxygen + NADH + H+ <=> Catechol + NAD+ + H2O (R10043, EC 1.14.13.244). Catalysed by phenol/toluene 2-monooxygenase (NADH) P3/A3: ACH46_03535; phenol/toluene 2-monooxygenase (NADH) P1/A1: ACH46_03525; phenol/toluene 2-monooxygenase (NADH) P2/A2: ACH46_03530; phenol/toluene 2-monooxygenase (NADH) P4/A4: ACH46_03540; phenol/toluene 2-monooxygenase (NADH) P5/A5: ACH46_03545.
  2-Chloromaleylacetate => 2-Maleylacetate. 2-Chloromaleylacetate + NADH <=> 2-Maleylacetate + NAD+ + Cl- (R05355, EC 1.3.1.32). Catalysed by maleylacetate reductase: ACH46_10780.
  2,5-Dichloro-4-oxohex-2-enedioate => 2-Chloro-3-oxoadipate. 2,5-Dichloro-4-oxohex-2-enedioate + 2 NADH + 2 H+ <=> 2-Chloro-3-oxoadipate + Hydrochloric acid + 2 NAD+ (R06848, EC 1.3.1.32). Catalysed by maleylacetate reductase: ACH46_10780.
  4-Chlorocatechol => 3-Chloro-cis,cis-muconate. 4-Chlorocatechol + Oxygen <=> 3-Chloro-cis,cis-muconate (R04258, EC 1.13.11.1). Catalysed by catechol 1,2-dioxygenase: ACH46_01640.
  4-Chlorocatechol => 5-Chloro-2-hydroxymuconic semialdehyde. 4-Chlorocatechol + Oxygen <=> 5-Chloro-2-hydroxymuconic semialdehyde (R05406, EC 1.13.11.2). Catalysed by catechol 2,3-dioxygenase: ACH46_18260.
  Tetrachlorocatechol => Tetrachloro-cis,cis-muconate. Tetrachlorocatechol + Oxygen <=> Tetrachloro-cis,cis-muconate (R09134, EC 1.13.11.1). Catalysed by catechol 1,2-dioxygenase: ACH46_01640.
  2,3,5-Trichloromaleylacetate => 2,4-Dichloro-3-oxoadipate. 2,3,5-Trichloromaleylacetate + 2 NADH + 2 H+ <=> 2,4-Dichloro-3-oxoadipate + 2 NAD+ + Hydrochloric acid (R09137, EC 1.3.1.32). Catalysed by maleylacetate reductase: ACH46_10780.
  2,3,5-Trichloromaleylacetate => 2,4-Dichloro-3-oxoadipate. 2,3,5-Trichloromaleylacetate + 2 NADPH + 2 H+ <=> 2,4-Dichloro-3-oxoadipate + 2 NADP+ + Hydrochloric acid (R09138, EC 1.3.1.32). Catalysed by maleylacetate reductase: ACH46_10780.
